# Integrated stress response (ISR) signaling pathway - Cronobacter turicensis
KEGG pathway ctu04156
Organism: Cronobacter turicensis (Prokaryotes > Bacteria > Enterobacteria > Cronobacter)
Projected from a reference pathway through KEGG orthologs, so not all of it need apply to this organism.
Class: Cellular Processes > Cell growth and death

[Genes]
htpG (CTU_10800): Chaperone protein htpG [K04079]
CTU_37340: hypothetical protein [K04079]
tRNA-Met(CAT) (CTU_R00280): tRNA-Met [K14230]
tRNA-Met(CAT) (CTU_R00460): tRNA-Met [K14230]
tRNA-Met(CAT) (CTU_R00500): tRNA-Met [K14230]
tRNA-Met(CAT) (CTU_R00900): tRNA-Met [K14230]
tRNA-Met(CAT) (CTU_R00910): tRNA-Met [K14230]
tRNA-Met(CAT) (CTU_R00930): tRNA-Met [K14230]
dnaK (CTU_06390): Chaperone protein dnaK [K04043]
groL (CTU_37140): 60 kDa chaperonin [K04077; EC 5.6.1.7]
chaC (CTU_24160): Cation transport protein chaC [K07232; EC 4.3.2.7]
